One subsystem of AGORA2 Victivallis vadensis DSM 14823, a genome-scale metabolic model of Victivallis vadensis DSM 14823, version 2.01: 3 reactions and 3 genes.

1. Guanine Phosphoribosyltransferase, EC 2.4.2.22, 2.4.2.7, 2.4.2.8
   Guanine + 5-Phospho-alpha-D-ribose 1-diphosphate -> GMP + Diphosphate  (cytosol)
   Genes: Victivallis_vadensis_DSM_14823__.RAST.CDS.785

2. Hypoxanthine Phosphoribosyltransferase (Hypoxanthine), EC 2.4.2.8
   Hypoxanthine + 5-Phospho-alpha-D-ribose 1-diphosphate -> IMP + Diphosphate  (cytosol)
   Genes: Victivallis_vadensis_DSM_14823__.RAST.CDS.785

3. uracil phosphoribosyltransferase, EC 2.4.2.9
   5-Phospho-alpha-D-ribose 1-diphosphate + uracil -> Diphosphate + UMP  (cytosol)
   Genes: (Victivallis_vadensis_DSM_14823__.RAST.CDS.676 or Victivallis_vadensis_DSM_14823__.RAST.CDS.899) and Victivallis_vadensis_DSM_14823__.RAST.CDS.676

Genes: Victivallis_vadensis_DSM_14823__.RAST.CDS.785, Victivallis_vadensis_DSM_14823__.RAST.CDS.676, Victivallis_vadensis_DSM_14823__.RAST.CDS.899

Subsystem: Nucleotide salvage pathway